Solute transport > carrier-mediated transport > APC superfamily > APC family > cationic amino acid transporter (CAT)
Physcomitrium patens, MapMan bin assignment (PLAZA 5.0)

Identifier: 24.2.3.5.2
Parent bin: Solute transport > carrier-mediated transport > APC superfamily > APC family

Genes assigned to this bin (7):
- LOC112291716 (cationic amino acid transporter 9, chloroplastic)
- LOC112275475 (cationic amino acid transporter 1)
- LOC112282126 (cationic amino acid transporter 6, chloroplastic)
- LOC112283067 (cationic amino acid transporter 6, chloroplastic)
- LOC112287705 (cationic amino acid transporter 4, vacuolar)
- Pp3c20_7420
- LOC112275732 (cationic amino acid transporter 4, vacuolar)
